1,4-dihydroxy-2-naphthoate biosynthesis in Prevotella denticola CRIS 18C-A

Class: Quinol/quinone metabolism. Proteins placed by automatic annotation (unreviewed entries).

Sub-pathway: 1,4-dihydroxy-2-naphthoate from chorismate
Step 2 of 7: 2-succinyl-5-enolpyruvyl-6-hydroxy-3-cyclohexene-1-carboxylic-acid synthase (EC 2.2.1.9). Genes: menD (HMPREF9303_2046, F0H4U7)
  isochorismate + 2-oxoglutarate + H(+) = 5-enolpyruvoyl-6-hydroxy-2-succinyl-cyclohex-3-ene-1-carboxylate + CO2 [RHEA:25593]
Step 6 of 7: 1,4-dihydroxy-2-naphthoyl-CoA synthase (EC 4.1.3.36). Genes: menB (HMPREF9303_2047, F0H4U8)
  2-succinylbenzoyl-CoA + H(+) = 1,4-dihydroxy-2-naphthoyl-CoA + H2O [RHEA:26562]
